Carbohydrate metabolism

Organism: Corchorus capsularis
Source: Plant Reactome R-CCP-2883407; GO: carbohydrate metabolic process (GO:0005975)

Inferred computationally, by protein orthology, from the curated rice pathway; names of forms and residue numbers follow that pathway's proteins.

Parent pathway: Metabolism and regulation
Sub-pathways:
- CMP-KDO biosynthesis II (from D-arabinose 5-phosphate)
- Cytosolic glycolysis
- Plastid glycolysis
- Calvin cycle
- Dolichyl-diphosphooligosaccharide biosynthesis
- Stachyose biosynthesis
- Cellulose biosynthesis
- Starch biosynthesis
- Sucrose biosynthesis
- GDP-D-rhamnose biosynthesis
- GDP-L-fucose biosynthesis I (from GDP-D-mannose)
- GDP-mannose metabolism
- Peptidoglycan biosynthesis I
- UDP-D-glucuronate biosynthesis (from myo-inositol)
- UDP-D-xylose biosynthesis
- UDP-L-arabinose biosynthesis and transport
- UDP-D-apiose biosynthesis
- Fructan biosynthesis
- Galactose degradation II
- Glycerol degradation I
- Mannose degradation
- Trehalose biosynthesis I
- Trehalose degradation II
- Xylan biosynthesis
- Xyloglucan biosynthesis
- Xylogalacturonan biosynthesis
- Xylose degradation

Members (sub-pathways included) (140): CCACVL1_00594, CCACVL1_01534, CCACVL1_01567, CCACVL1_01587, CCACVL1_01605, CCACVL1_01980, CCACVL1_02222, CCACVL1_02330, CCACVL1_02347, CCACVL1_02769, CCACVL1_02823, CCACVL1_02867, CCACVL1_03167, CCACVL1_03234, CCACVL1_03392, CCACVL1_03717, CCACVL1_03984, CCACVL1_04011, CCACVL1_04155, CCACVL1_04205, CCACVL1_04324, CCACVL1_04513, CCACVL1_04865, CCACVL1_05133, CCACVL1_05620, CCACVL1_05707, CCACVL1_05708, CCACVL1_06139, CCACVL1_06153, CCACVL1_06250, CCACVL1_06456, CCACVL1_06503, CCACVL1_06716, CCACVL1_06983, CCACVL1_06990, CCACVL1_07192, CCACVL1_07769, CCACVL1_07802, CCACVL1_07812, CCACVL1_07822, CCACVL1_08382, CCACVL1_08702, CCACVL1_08747, CCACVL1_08896, CCACVL1_08945, CCACVL1_09052, CCACVL1_09526, CCACVL1_09774, CCACVL1_09828, CCACVL1_09906, CCACVL1_10270, CCACVL1_10316, CCACVL1_10552, CCACVL1_10614, CCACVL1_10615, CCACVL1_11171, CCACVL1_11364, CCACVL1_11511, CCACVL1_11516, CCACVL1_12072, CCACVL1_12083, CCACVL1_12369, CCACVL1_12486, CCACVL1_12868, CCACVL1_13056, CCACVL1_13116, CCACVL1_13125, CCACVL1_13126, CCACVL1_13127, CCACVL1_13322, CCACVL1_13386, CCACVL1_13434, CCACVL1_13597, CCACVL1_13659, CCACVL1_13773, CCACVL1_13976, CCACVL1_13996, CCACVL1_14171, CCACVL1_14291, CCACVL1_14293, CCACVL1_14604, CCACVL1_14832, CCACVL1_15399, CCACVL1_15451, CCACVL1_15850, CCACVL1_16124, CCACVL1_16541, CCACVL1_16709, CCACVL1_16816, CCACVL1_17214, CCACVL1_17371, CCACVL1_17433, CCACVL1_17715, CCACVL1_18004, CCACVL1_18312, CCACVL1_18327, CCACVL1_18519, CCACVL1_18577, CCACVL1_18710, CCACVL1_19287, CCACVL1_19955, CCACVL1_20001, CCACVL1_20324, CCACVL1_20774, CCACVL1_20778, CCACVL1_21103, CCACVL1_21427, CCACVL1_21509, CCACVL1_21510, CCACVL1_22180, CCACVL1_22205, CCACVL1_23123, CCACVL1_23163, CCACVL1_23316, CCACVL1_23494, CCACVL1_23651, CCACVL1_23974, CCACVL1_23991, CCACVL1_24058, CCACVL1_24177, CCACVL1_24555, CCACVL1_24571, CCACVL1_24596, CCACVL1_24825, CCACVL1_24922, CCACVL1_24973, CCACVL1_25175, CCACVL1_25239, CCACVL1_25506, CCACVL1_26545, CCACVL1_27270, CCACVL1_27798, CCACVL1_28614, CCACVL1_28823, CCACVL1_28891, CCACVL1_29784, CCACVL1_30198, CCACVL1_30439, CCACVL1_30785, CCACVL1_30842